Organism: Arthrobacter bussei. Proteins placed by automatic annotation (unreviewed entries).

Other members. Genes: FNH21_08270 (A0A7X1NPT7)

Pathway: staphyloxanthin biosynthesis (carotenoid biosynthesis) in Arthrobacter bussei.
